AGORA2 Dorea longicatena ERR1022309: Ubiquinone and other terpenoid-quinone biosynthesis
Organism: Dorea longicatena ERR1022309
13 reactions.

- chorismate → 4-hydroxybenzoate + Pyruvate in the cytosol. Chorismate pyruvate lyase (EC 4.1.3.40), no gene assigned.
- 4-hydroxybenzoate + all-trans-Octaprenyl diphosphate → 3-Octaprenyl-4-hydroxybenzoate + Diphosphate in the cytosol. Hydroxybenzoate octaprenyltransferase (EC 2.5.1.39), no gene assigned.
- 3-Octaprenyl-4-hydroxybenzoate + H+ → 2-Octaprenylphenol + CO2 in the cytosol. Octaprenyl-hydroxybenzoate decarboxylase (EC 4.1.1.-), no gene assigned.
- 2-Octaprenylphenol + 2 ATP + 3 H2O + NAD+ → 2-Octaprenyl-6-hydroxyphenol + 2 ADP + 3 H+ + NADH + 2 phosphate in the cytosol. 2-Octaprenylphenol hydroxylase (anaerobic), no gene assigned.
- 2-Octaprenyl-6-hydroxyphenol + S-Adenosyl-L-methionine → 2-Octaprenyl-6-methoxyphenol + S-Adenosyl-L-homocysteine + H+ in the cytosol. 2-octaprenyl-6-hydroxyphenol methylase (EC 2.1.1.222, 2.1.1.64), no gene assigned.
- 2-Octaprenyl-6-methoxyphenol + 2 ATP + 3 H2O + NAD+ → 2-Octaprenyl-6-methoxy-1,4-benzoquinol + 2 ADP + 3 H+ + NADH + 2 phosphate in the cytosol. 2-octaprenyl-6-methoxyphenol hydroxylase (anaerobic) (EC 1.14.13.-), no gene assigned.
- 2-Octaprenyl-6-methoxy-1,4-benzoquinol + S-Adenosyl-L-methionine → 2-Octaprenyl-3-methyl-6-methoxy- 1,4-benzoquinol + S-Adenosyl-L-homocysteine + H+ in the cytosol. 2-Octaprenyl-6-methoxy-benzoquinol methylase (EC 2.1.1.201), no gene assigned.
- 2-Octaprenyl-3-methyl-6-methoxy- 1,4-benzoquinol + 2 ATP + 3 H2O + NAD+ → 2-Octaprenyl-3-methyl-5-hydroxy-6-methoxy-1,4-benzoquinol + 2 ADP + 3 H+ + NADH + 2 phosphate in the cytosol. 2-Octaprenyl-3-methyl-6-methoxy-1,4-benzoquinol hydroxylase (anaerobic) (EC 1.14.13.-), no gene assigned.
- 2-Octaprenyl-3-methyl-5-hydroxy-6-methoxy-1,4-benzoquinol + S-Adenosyl-L-methionine → S-Adenosyl-L-homocysteine + H+ + Ubiquinol-8 in the cytosol. 3-Dimethylubiquinonol 3-methyltransferase (EC 2.1.1.64), no gene assigned.
- S-Adenosyl-L-homocysteine + H+ + Menaquinone 7 → 2-Demethylmenaquinone 7 + S-Adenosyl-L-methionine in the cytosol. S-adenosylmethione:2-demthylmenaquinone methyltransferase (menaquinone 7), reversed (EC 2.1.1.163), no gene assigned.
- 2-Demethylmenaquinone 7 + CO2 + NADH + Diphosphate → 1,4-Dihydroxy-2-naphthoate + all-trans-Heptaprenyl diphosphate + NAD+ in the cytosol. 1,4-dihydroxy-2-naphthoate polyprenyltransferase (EC 2.5.1.74), no gene assigned.
- 1,4-Dihydroxy-2-naphthoate + H+ + all-trans-Octaprenyl diphosphate → 2-Demethylmenaquinol 8 + CO2 + Diphosphate in the cytosol. 1,4-dihydroxy-2-naphthoate octaprenyltransferase (EC 2.5.1.74), no gene assigned.
- 2-Demethylmenaquinone 8 + S-Adenosyl-L-methionine → S-Adenosyl-L-homocysteine + H+ + Menaquinone 8 in the cytosol. S-adenosylmethione:2-demthylmenaquinone methyltransferase (menaquinone 8), no gene assigned.